# Efferocytosis - Cercocebus atys (sooty mangabey)
KEGG pathway caty04148
Organism: Cercocebus atys (sooty mangabey) (Eukaryotes > Animals > Mammals > Primates)
Genes are placed on KEGG's reference pathway by orthology. The organism may not use every step.
Class: Cellular Processes > Transport and catabolism

## Interactions and regulation (reference wiring, genes placed by orthology)
CASP3/105593734 [CASP3] activates XKR9/XKR6/XKR7.
CASP3/105593734 [CASP3] inhibits ATP8A1 group (ATP8A1, ATP8A2, ATP11A, ATP11C, ATP11B).
XKR9/XKR6/XKR7 binds BSG.
XKR9/XKR6/XKR7 changes state to Phosphatidylserine.
Phosphatidylserine binds MFGE8, GAS6, PROS1, ADGRB1, TIMD4/HAVCR1/HAVCR2, AGER and STAB1/STAB2.
MFGE8 binds ITGAV.
ITGAV binds ITGB3/ITGB5.
ITGB3/ITGB5 binds PTK2.
PTK2 phosphorylates BCAR1.
BCAR1 binds CRK/CRKL.
CRK/CRKL activates DOCK1 by binding.
DOCK1 activates RAC1.
RAC1 activates ABCA1.
GAS6 binds MERTK, AXL and TYRO3.
MERTK indirectly activates MAPK1/MAPK3.
MAPK1/MAPK3 indirectly induces expression of PTGS2 and ATP2A2/ATP2A3/ATP2A1.
PTGS2 indirectly activates Prostaglandin E2.
Prostaglandin E2 activates PTGER2/PTGER4.
PTGER2/PTGER4 indirectly activates CREB1.
CREB1 induces expression of TGFB1.
ATP2A2/ATP2A3/ATP2A1 indirectly inhibits CAMK2D group (CAMK2D, CAMK2A, CAMK2B, CAMK2G).
CAMK2D group phosphorylates MAPK11 group (MAPK11, MAPK12, MAPK13, MAPK14).
MAPK11 group phosphorylates MAPKAPK2.
MAPKAPK2 changes state to ALOX5 (phosphorylation).
AXL binds ELMO1.
ELMO1 binds DOCK1.
TYRO3 binds ELMO1.
PROS1 binds MERTK and TYRO3.
ADGRB1 binds ELMO1.
TIMD4/HAVCR1/HAVCR2 activates RAC1.
AGER binds RAC1.
STAB1/STAB2 binds GULP1.
GULP1 activates RAC1.
ATP8A1 group binds CDC50B group (CDC50B, CDC50A, 105597120 [TMEM30], 105598399 [TMEM30]).
ATP8A1 group changes state to Phosphatidylserine.
ATP binds P2RY2/P2RY6/P2RY12.
UTP binds P2RY2/P2RY6/P2RY12.
Sphingosine 1-phosphate binds S1PR1.
S1PR1 activates NFATC2 group (NFATC2, NFATC1, NFATC3, NFATC4).
NFATC2 group induces expression of HIF1A/ARNT.
HIF1A/ARNT induces expression of EPO.
EPO binds EPOR.
EPOR activates JAK2.
JAK2 phosphorylates MAPK1/MAPK3.
MAPK1/MAPK3 activates CEBPB.
CEBPB induces expression of PPARG.
PPARG binds RXRA.
PPARG induces expression of MERTK, GAS6, MFGE8 and CD36.
CX3CL1 binds CX3CR1.
CX3CR1 indirectly induces expression of MERTK.
THBS1 binds CD36.
CD36 indirectly activates MAP2K1/MAP2K2.
MAP2K1/MAP2K2 phosphorylates MAPK1/MAPK3.
ANO6 group (ANO6, ANO3, ANO4, ANO5, ANO7, ANO9) changes state to Phosphatidylserine.
CALR binds LRP1 and C1QA/C1QB/C1QC.
C1QA/C1QB/C1QC binds LRP1 and SCARF1.
LRP1 binds GULP1.
SCARF1 binds GULP1.
CD47 binds SIRPA group (SIRPA, SIRPG, SIRPB1, 105582183 [SIRPA_B1_G], 105582410 [SIRPA_B1_G]).
SIRPA group activates PTPN6, PTPN11, SIGLEC10/105600207 [SIGLEC10] and PECAM1.
SIGLEC10/105600207 [SIGLEC10] activates PTPN6 and PTPN11.
PECAM1 activates PTPN6.
CD24/105586157 [CD24] binds SIGLEC10/105600207 [SIGLEC10].
PECAM1 binds PECAM1.
ADAM17/ADAM10/ADAM9 inhibits MERTK.
MEGF10/MEGF11 binds C1QA/C1QB/C1QC and GULP1.
RAB5A group (RAB5A, RAB5B, RAB5C, 105578386 [RAB5B]) binds TGFBRAP1 group (TGFBRAP1, VPS8, VPS11, VPS16, VPS18, VPS33A).
S-Adenosyl-L-methionine activates DNMT3A.
DNMT3A indirectly inhibits DUSP8 group (DUSP8, DUSP5, DUSP4, DUSP2, DUSP16, DUSP7).
DUSP8 group inhibits MAPK1/MAPK3.
NAD+ activates SIRT1.
SIRT1 activates PBX1.
PBX1 induces expression of IL10.
SLC66A1 changes state to L-Arginine.
VPS11 group (VPS11, VPS16, VPS18, VPS33A, VPS39, VPS41) binds RAB7A/RAB7B.
LIPA activates NR1H3/NR1H2 and PPARD/PPARG.
NR1H3/NR1H2 induces expression of ALOX15/105584566 [ALOX15], ABCA1 and TGFB1.
PLA2G15 activates PPARD/PPARG.

## Genes
105578094: cytochrome b-c1 complex subunit Rieske, mitochondrial [K00411; EC 7.1.1.8]
ALOX15 (105583615): arachidonate 15-lipoxygenase [K00460; EC 1.13.11.33]
105584566: arachidonate 12-lipoxygenase, epidermal-type-like [K00460; EC 1.13.11.33]
ALOX5 (105576135): arachidonate 5-lipoxygenase [K00461; EC 1.13.11.34]
LIPA (105587153): lysosomal acid lipase/cholesteryl ester hydrolase isoform X1 [K01052; EC 3.1.1.13]
105588753: caspase-1-like [K01370; EC 3.4.22.36]
105588757: caspase-1-like isoform X1 [K01370; EC 3.4.22.36]
ARG2 (105582865): arginase-2, mitochondrial [K01476; EC 3.5.3.1]
ARG1 (105600460): arginase-1 [K01476; EC 3.5.3.1]
105576456: ornithine decarboxylase-like isoform X1 [K01581; EC 4.1.1.17]
ODC1 (105578635): ornithine decarboxylase isoform X1 [K01581; EC 4.1.1.17]
105595100: antizyme inhibitor 2-like [K01581; EC 4.1.1.17]
105593734: LOW QUALITY PROTEIN: caspase-3-like [K02187; EC 3.4.22.56]
CASP3 (105597738): caspase-3 [K02187; EC 3.4.22.56]
PANX1 (105594135): pannexin 1 [K03443]
PROS1 (105583576): protein S [K03908]
C1QA (105595018): complement C1q subcomponent subunit A [K03986]
C1QB (105595016): complement C1q subcomponent subunit B [K03987]
C1QC (105595017): complement C1q subcomponent subunit C [K03988]
CX3CR1 (105573881): CX3C chemokine receptor 1 [K04192]
PTGER2 (105586619): prostaglandin E2 receptor EP2 subtype [K04259]
PTGER4 (105583462): prostaglandin E2 receptor EP4 subtype [K04261]
P2RY2 (105578777): P2Y purinoceptor 2 [K04269]
P2RY6 (105578775): P2Y purinoceptor 6 [K04272]
S1PR1 (105590129): sphingosine 1-phosphate receptor 1 [K04288]
P2RY12 (105597493): P2Y purinoceptor 12 [K04298]
MAP2K1 (105601165): dual specificity mitogen-activated protein kinase kinase 1 [K04368; EC 2.7.12.2]
MAP2K2 (105591800): dual specificity mitogen-activated protein kinase kinase 2 isoform X1 [K04369; EC 2.7.12.2]
MAPK1 (105598233): mitogen-activated protein kinase 1 [K04371; EC 2.7.11.24]
MAPK3 (105598850): mitogen-activated protein kinase 3 [K04371; EC 2.7.11.24]
RAC1 (105584356): ras-related C3 botulinum toxin substrate 1 isoform X1 [K04392]
CASP7 (105577913): caspase-7 isoform X1 [K04397; EC 3.4.22.60]
CRK (105584307): adapter molecule crk isoform X1 [K04438]
CRKL (105598246): crk-like protein [K04438]
MAPK11 (105586882): mitogen-activated protein kinase 11 [K04441; EC 2.7.11.24]
MAPK12 (105586884): mitogen-activated protein kinase 12 isoform X1 [K04441; EC 2.7.11.24]
MAPK13 (105592690): mitogen-activated protein kinase 13 isoform X1 [K04441; EC 2.7.11.24]
MAPK14 (105592727): mitogen-activated protein kinase 14 isoform X1 [K04441; EC 2.7.11.24]
MAPKAPK2 (105576691): MAP kinase-activated protein kinase 2 isoform X1 [K04443; EC 2.7.11.1]
NFATC1 (105596502): nuclear factor of activated T-cells, cytoplasmic 1 isoform X1 [K04446]
JAK2 (105584100): tyrosine-protein kinase JAK2 isoform X1 [K04447; EC 2.7.10.2]
DUSP8 (105577241): dual specificity protein phosphatase 8 isoform X1 [K04459; EC 3.1.3.16, 3.1.3.48]
DUSP5 (105577892): dual specificity protein phosphatase 5 [K04459; EC 3.1.3.16, 3.1.3.48]
DUSP4 (105579151): LOW QUALITY PROTEIN: dual specificity protein phosphatase 4 [K04459; EC 3.1.3.16, 3.1.3.48]
DUSP2 (105583720): dual specificity protein phosphatase 2 [K04459; EC 3.1.3.16, 3.1.3.48]
DUSP16 (105585143): dual specificity protein phosphatase 16 [K04459; EC 3.1.3.16, 3.1.3.48]
DUSP7 (105585544): dual specificity protein phosphatase 7 [K04459; EC 3.1.3.16, 3.1.3.48]
PPARD (105592922): peroxisome proliferator-activated receptor delta isoform X1 [K04504]
CAMK2D (105571464): calcium/calmodulin-dependent protein kinase type II subunit delta isoform X1 [K04515; EC 2.7.11.17]
CAMK2A (105589879): calcium/calmodulin-dependent protein kinase type II subunit alpha isoform X1 [K04515; EC 2.7.11.17]
CAMK2B (105596908): calcium/calmodulin-dependent protein kinase type II subunit beta isoform X1 [K04515; EC 2.7.11.17]
CAMK2G (105597344): calcium/calmodulin-dependent protein kinase type II subunit gamma isoform X1 [K04515; EC 2.7.11.17]
LRP1 (105587268): low-density lipoprotein receptor-related protein 1 (alpha-2-macroglobulin receptor) [K04550]
ADGRB1 (105581172): brain-specific angiogenesis inhibitor 1 isoform X1 [K04596]
SPHK1 (105577691): sphingosine kinase 1 isoform X1 [K04718; EC 2.7.1.91]
SPHK2 (105595245): sphingosine kinase 2 isoform X1 [K04718; EC 2.7.1.91]
EPOR (105601484): erythropoietin receptor [K05079]
AXL (105598014): tyrosine-protein kinase receptor UFO isoform X1 [K05115; EC 2.7.10.1]
TYRO3 (105574203): tyrosine-protein kinase receptor TYRO3 isoform X1 [K05116; EC 2.7.10.1]
MERTK (105591188): tyrosine-protein kinase Mer [K05117; EC 2.7.10.1]
EPO (105584446): erythropoietin isoform X1 [K05437]
IL10 (105576723): interleukin-10 [K05443]
GAS6 (105584966): growth arrest-specific 6 [K05464]
CX3CL1 (105588151): fractalkine [K05508]
ABCA1 (105600323): ATP-binding cassette, subfamily A (ABC1), member 1 [K05641]
PTPN6 (105583047): tyrosine-protein phosphatase non-receptor type 6 isoform X1 [K05697; EC 3.1.3.48]
PTK2 (105581292): focal adhesion kinase 1 [K05725; EC 2.7.10.2]
BCAR1 (105572979): breast cancer anti-estrogen resistance protein 1 isoform X1 [K05726]
ATP2A2 (105573204): sarcoplasmic/endoplasmic reticulum calcium ATPase 2 isoform X1 [K05853; EC 7.2.2.10]
ATP2A3 (105583745): sarcoplasmic/endoplasmic reticulum calcium ATPase 3 isoform X1 [K05853; EC 7.2.2.10]
ATP2A1 (105599777): sarcoplasmic/endoplasmic reticulum calcium ATPase 1 [K05853; EC 7.2.2.10]
CREB1 (105580103): cyclic AMP-responsive element-binding protein 1 isoform X1 [K05870]
ADAM17 (105587543): disintegrin and metalloproteinase domain-containing protein 17 [K06059; EC 3.4.24.86]
PLA2G15 (105583803): group XV phospholipase A2 isoform X1 [K06129; EC 3.1.1.5]
CD36 (105583209): platelet glycoprotein 4 [K06259]
CD47 (105600909): leukocyte surface antigen CD47 isoform X1 [K06266]
105586157: CD24 antigen [K06469]
CD24 (105588906): CD24 antigen [K06469]
PECAM1 (105590754): platelet endothelial cell adhesion molecule isoform X1 [K06471]
ITGAV (105579920): integrin alpha-V isoform X1 [K06487]
ITGB3 (105590709): integrin beta-3 isoform X1 [K06493]
BSG (105591675): basigin [K06535]
SIRPA (105582175): tyrosine-protein phosphatase non-receptor type substrate 1 isoform X1 [K06551]
SIRPG (105582181): signal-regulatory protein gamma [K06551]
SIRPB1 (105582182): signal-regulatory protein beta-1 isoform X1 [K06551]
105582183: signal-regulatory protein beta-1-like isoform X1 [K06551]
105582410: signal-regulatory protein beta-1 isoform 3-like [K06551]
ITGB5 (105589795): integrin beta-5 [K06588]
ADAM10 (105601091): disintegrin and metalloproteinase domain-containing protein 10 isoform X1 [K06704; EC 3.4.24.81]
SIGLEC10 (105595366): sialic acid binding Ig-like lectin 10 [K06749]
105600207: sialic acid binding Ig-like lectin 10 [K06749]
ADAM9 (105590825): LOW QUALITY PROTEIN: disintegrin and metalloproteinase domain-containing protein 9 [K06834; EC 3.4.24.-]
PTPN11 (105573167): tyrosine-protein phosphatase non-receptor type 11 isoform X1 [K07293; EC 3.1.3.48]
SLC2A1 (105594650): solute carrier family 2, facilitated glucose transporter member 1 [K07299]
RAB14 (105600232): Ras-related protein Rab-14 [K07881]
RAB5A (105578300): ras-related protein Rab-5A [K07887]
105578386: Ras-related protein Rab-5B [K07888]
RAB5B (105587349): ras-related protein Rab-5B [K07888]
RAB5C (105579663): ras-related protein Rab-5C [K07889]
RAB7A (105585865): ras-related protein Rab-7a [K07897; EC 3.6.5.2]
RAB7B (105576541): ras-related protein Rab-7b isoform X1 [K07898]
RAB17 (105578198): Ras-related protein Rab-17 [K07909]
CALR (105601547): calreticulin [K08057]
SLC16A1 (105596366): MFS transporter, MCT family, solute carrier family 16 (monocarboxylic acid transporters), member 1 [K08179]
HIF1A (105586718): hypoxia-inducible factor 1-alpha isoform X1 [K08268]
GPR132 (105596777): probable G-protein coupled receptor 132 isoform X1 [K08426]
RXRA (105580532): retinoic acid receptor RXR-alpha isoform X1 [K08524]
PPARG (105585799): peroxisome proliferator-activated receptor gamma isoform X1 [K08530]
NR1H2 (105595322): liver X receptor beta [K08535]
NR1H3 (105592814): liver X receptor alpha [K08536]
CPT1A (105577319): carnitine O-palmitoyltransferase 1, liver isoform [K08765; EC 2.3.1.21]
ARNT (105590203): aryl hydrocarbon receptor nuclear translocator [K09097]
PBX1 (105598271): pre-B-cell leukemia transcription factor 1 [K09355]
CEBPB (105585396): CCAAT/enhancer-binding protein beta [K10048]
CH25H (105587154): cholesterol 25-hydroxylase [K10223; EC 1.14.99.38]
SIRT1 (105597228): NAD-dependent protein deacetylase sirtuin-1 isoform X1 [K11411; EC 2.3.1.286]
PTGS2 (105579902): prostaglandin G/H synthase 2 [K11987; EC 1.14.99.1]
ELMO1 (105596759): engulfment and cell motility protein 1 isoform X1 [K12366]
105600428: serine/threonine-protein kinase Sgk1 isoform X1 [K13302; EC 2.7.11.1]
TGFB1 (105598017): transforming growth factor beta-1 isoform X1 [K13375]
DOCK1 (105578039): dedicator of cytokinesis protein 1 isoform X1 [K13708]
ATP8A1 (105584810): phospholipid-transporting ATPase IA isoform X1 [K14802; EC 7.6.2.1]
ATP8A2 (105597037): phospholipid-transporting ATPase IB [K14802; EC 7.6.2.1]
PLA2G6 (105575872): 85/88 kDa calcium-independent phospholipase A2 [K16343; EC 3.1.1.4]
THBS1 (105574152): thrombospondin-1 [K16857]
MFGE8 (105592417): lactadherin [K17253]
NFATC2 (105585377): nuclear factor of activated T-cells, cytoplasmic 2 isoform X1 [K17332]
NFATC3 (105583982): LOW QUALITY PROTEIN: nuclear factor of activated T-cells, cytoplasmic 3 [K17333]
NFATC4 (105600224): nuclear factor of activated T-cells, cytoplasmic 4 isoform X1 [K17334]
DNMT3A (105578512): DNA (cytosine-5)-methyltransferase 3A isoform X1 [K17398; EC 2.1.1.37]
STAB2 (105573296): stabilin-2 [K19013]
STAB1 (105585562): stabilin-1 [K19020]
ANO5 (105593113): anoctamin-5 isoform X1 [K19480]
ANO3 (105572795): anoctamin-3 isoform X1 [K19498]
ANO4 (105573327): anoctamin-4 isoform X1 [K19499]
ANO6 (105580496): anoctamin-6 [K19500]
ANO7 (105577286): anoctamin-7 isoform X1 [K19501]
ANO9 (105577195): LOW QUALITY PROTEIN: anoctamin-9 [K19503]
CPT1B (105586862): carnitine O-palmitoyltransferase 1, muscle isoform [K19523; EC 2.3.1.21]
CPT1C (105595303): carnitine O-palmitoyltransferase 1, brain isoform isoform X1 [K19524; EC 2.3.1.21]
AGER (105574096): receptor for advanced glycosylation end products [K19722]
TGFBRAP1 (105583619): vacuolar protein sorting-associated protein 3 [K20177]
VPS8 (105573960): vacuolar protein sorting-associated protein 8 [K20178]
VPS11 (105582496): vacuolar protein sorting-associated protein 11 homolog isoform X1 [K20179]
VPS16 (105582159): vacuolar protein sorting-associated protein 16 homolog isoform X1 [K20180]
VPS18 (105574185): vacuolar protein sorting-associated protein 18 homolog isoform X1 [K20181]
VPS33A (105590981): vacuolar protein sorting-associated protein 33A isoform X1 [K20182]
VPS39 (105574215): vam6/Vps39-like protein isoform X1 [K20183]
VPS41 (105597008): vacuolar protein sorting-associated protein 41 homolog isoform X1 [K20184]
HAVCR1 (105581553): hepatitis A virus cellular receptor 1 [K20413]
HAVCR2 (105581554): hepatitis A virus cellular receptor 2 [K20414]
GULP1 (105579930): PTB domain-containing engulfment adapter protein 1 [K23285]
SLC66A1 (105595068): solute carrier family 66 (lysosomal lysine-arginine transporter), member 1 [K23678]
MEGF10 (105599703): multiple epidermal growth factor-like domains protein 10/11 [K24068]
MEGF11 (105600990): multiple epidermal growth factor-like domains protein 10/11 [K24068]
SCARF1 (105584219): scavenger receptor class F member 1 [K24318]
XKR6 (105579379): XK-related protein 4/6/7 [K26811]
XKR7 (105582244): XK-related protein 4/6/7 [K26811]
XKR9 (105585255): XK-related protein 9 [K26814]
ATP11A (105584932): probable phospholipid-transporting ATPase IH isoform X1 [K26934; EC 7.6.2.1]
ATP11C (105592699): phospholipid-transporting ATPase IG isoform X1 [K26934; EC 7.6.2.1]
ATP11B (105598962): probable phospholipid-transporting ATPase IF isoform X1 [K26934; EC 7.6.2.1]
CDC50B (105586715): cell cycle control protein 50 [K26935]
CDC50A (105588043): cell cycle control protein 50 [K26935]
105597120: cell cycle control protein 50 [K26935]
105598399: cell cycle control protein 50 [K26935]
TIMD4 (105581552): T-cell immunoglobulin and mucin domain-containing protein 4 [K26936]
